L-isoleucine degradation I

Organism: Manihot esculenta
Source: CassavaCyc table of unknown date (computationally predicted pathway/genome database)

Identifier: ILEUDEG-PWY
Pathway class: L-isoleucine Degradation
Linked pathways: propanoyl-CoA -> propanoyl CoA degradation I
Evidence in the reference record: computational

Summary (from the reference record of this pathway):
In plants the branched-chain amino acids, leucine, isoleucine and valine, can be broken down. The end products of the catabolic pathways, acetyl-CoA, propionyl-CoA and acetoacetate, enter the TCA cycle to generate energy. The branched-chain amino acids promote their own degradations, but only during seed germination, senescence, or under sugar starvation. It suggests the degradation pathways provide alternative carbon sources for the plant during severe conditions. In addition, the branched-chain amino acids and their derived alpha-keto acids are cytotoxic. Thus the degradation pathways may be an important detoxification mechanism to prevent their build-up. Degradation of the three branched-chain amino acids shares the same enzymes for the initial steps. All the Arabidopsis enzymes for leucine degradation have been detected in mitochondria [PMID 14764908], suggesting a mitochondrial location of the pathway. A few later step enzymes for isoleucine and valine degradation were not detected in this organelle. Rather, they were found in peroxisomes. It is possible that the degradation of isoleucine and valine spans mitochondria and peroxisomes in Arabidopsis [PMID 14764908]. In some other plants including mung bean and sunflower, isolated peroxisomes can convert labeled branched-chain amino acids to propionyl- and acetyl-CoAs. It indicates peroxisomes could be the sole location of branched-chain amino acid degradation pathways in certain species [PMID 16666252, 16667190].

Reaction steps:
1. L-isoleucine + 2-oxoglutarate => L-glutamate + (3S)-3-methyl-2-oxopentanoate (EC 2.6.1.42; BRANCHED-CHAINAMINOTRANSFERILEU-RXN)
   enzyme: isoleucine transaminase, encoded by Manes.09G164000
2. (3S)-3-methyl-2-oxopentanoate + NAD+ + coenzyme A <=> 2-methylbutanoyl-CoA + NADH + CO2 (EC 1.2.1.25; 2KETO-3METHYLVALERATE-RXN)
   enzyme: (S)-3-methyl-2-oxopentanoate dehydrogenase (acylating), encoded by Manes.03G198100, Manes.12G156700
3. 2-methylbutanoyl-CoA + an oxidized electron-transfer flavoprotein + H+ => (E)-2-methylcrotonoyl-CoA + a reduced electron-transfer flavoprotein (EC 1.3.8.5; 2-METHYLACYL-COA-DEHYDROGENASE-RXN)
   no enzyme is linked to this step in the database
4. (E)-2-methylcrotonoyl-CoA + H2O => (2S,3S)-3-hydroxy-2-methylbutanoyl-CoA (EC 4.2.1.17; TIGLYLCOA-HYDROXY-RXN)
   no enzyme is linked to this step in the database
5. NAD+ + (2S,3S)-3-hydroxy-2-methylbutanoyl-CoA => H+ + NADH + 2-methylacetoacetyl-CoA (EC 1.1.1.178; 1.1.1.178-RXN)
   no enzyme is linked to this step in the database
6. 2-methylacetoacetyl-CoA + coenzyme A <=> propanoyl-CoA + acetyl-CoA (EC 2.3.1.16; METHYLACETOACETYLCOATHIOL-RXN)
   no enzyme is linked to this step in the database

Genes (3): Manes.09G164000, Manes.03G198100, Manes.12G156700
